Thiamine diphosphate biosynthesis in Streptomyces albireticuli

Class: Cofactor biosynthesis. Proteins placed by automatic annotation (unreviewed entries).

Sub-pathway: 4-amino-2-methyl-5-diphosphomethylpyrimidine from 5-amino-1-(5-phospho-D-ribosyl)imidazole
Step 2 of 3: hydroxymethylpyrimidine kinase (EC 2.7.1.49); phosphooxymethylpyrimidine kinase (EC 2.7.4.7). Genes: thiD (CK936_13095, A0A2A2DAK1)
  4-amino-5-hydroxymethyl-2-methylpyrimidine + ATP = 4-amino-2-methyl-5-(phosphooxymethyl)pyrimidine + ADP + H(+) [RHEA:23096]
  4-amino-2-methyl-5-(phosphooxymethyl)pyrimidine + ATP = 4-amino-2-methyl-5-(diphosphooxymethyl)pyrimidine + ADP [RHEA:19893]

Sub-pathway: thiamine phosphate from 4-amino-2-methyl-5-diphosphomethylpyrimidine and 4-methyl-5-(2-phosphoethyl)-thiazole
Step 1 of 1: thiamine phosphate synthase (EC 2.5.1.3). Genes: thiE (CK936_30020, A0A2A2D1C2)
  2-[(2R,5Z)-2-carboxy-4-methylthiazol-5(2H)-ylidene]ethyl phosphate + 4-amino-2-methyl-5-(diphosphooxymethyl)pyrimidine + 2 H(+) = thiamine phosphate + CO2 + diphosphate [RHEA:47844]
  4-methyl-5-(2-phosphooxyethyl)-thiazole + 4-amino-2-methyl-5-(diphosphooxymethyl)pyrimidine + H(+) = thiamine phosphate + diphosphate [RHEA:22328]
  2-(2-carboxy-4-methylthiazol-5-yl)ethyl phosphate + 4-amino-2-methyl-5-(diphosphooxymethyl)pyrimidine + 2 H(+) = thiamine phosphate + CO2 + diphosphate [RHEA:47848]

Sub-pathway: thiamine diphosphate from thiamine phosphate
Step 1 of 1: thiamine-phosphate kinase (EC 2.7.4.16). Genes: thiL (CK936_13100, A0A2A2D7K6)
  thiamine phosphate + ATP = thiamine diphosphate + ADP [RHEA:15913]

Not placed at a step:
Member: glycine oxidase (EC 1.4.3.19). Genes: thiO (CK936_30035, A0A2A2D1I4)
  glycine + O2 + H2O = glyoxylate + H2O2 + NH4(+) [RHEA:11532]
Member: phosphomethylpyrimidine synthase (EC 4.1.99.17). Genes: thiC (CK936_20215, A0A2A2D6P5)
  5-amino-1-(5-phospho-beta-D-ribosyl)imidazole + S-adenosyl-L-methionine = 4-amino-2-methyl-5-(phosphooxymethyl)pyrimidine + CO + 5'-deoxyadenosine + formate + L-methionine + 3 H(+) [RHEA:24840]
Member: thiazole synthase (EC 2.8.1.10). Genes: thiG (CK936_30045, A0A2A2CYM5)
  [ThiS sulfur-carrier protein]-C-terminal-Gly-aminoethanethioate + 2-iminoacetate + 1-deoxy-D-xylulose 5-phosphate = [ThiS sulfur-carrier protein]-C-terminal Gly-Gly + 2-[(2R,5Z)-2-carboxy-4-methylthiazol-5(2H)-ylidene]ethyl phosphate + 2 H2O + H(+) [RHEA:26297]
